A KEGG organism pathway
Organism: Tolypothrix tenuis (Prokaryotes > Bacteria > Cyanobacteriota > Tolypothrix)
Projected from a reference pathway through KEGG orthologs, so not all of it need apply to this organism.

Reaction sequence 1:
(1) Pyruvate + Thiamin diphosphate => 2-(alpha-Hydroxyethyl)thiamine diphosphate. Pyruvate + Thiamin diphosphate <=> 2-(alpha-Hydroxyethyl)thiamine diphosphate + CO2 (R00014, EC 1.2.4.1). Catalysed by pyruvate dehydrogenase E1 component subunit alpha: NIES37_44290; pyruvate dehydrogenase E1 component subunit beta: NIES37_58200.
(2) 2-(alpha-Hydroxyethyl)thiamine diphosphate + Enzyme N6-(lipoyl)lysine <=> [Dihydrolipoyllysine-residue acetyltransferase] S-acetyldihydrolipoyllysine + Thiamin diphosphate (R03270, EC 1.2.4.1). Catalysed by pyruvate dehydrogenase E1 component subunit alpha: NIES37_44290; pyruvate dehydrogenase E1 component subunit beta: NIES37_58200.
(3) [Dihydrolipoyllysine-residue acetyltransferase] S-acetyldihydrolipoyllysine <=> Acetyl-CoA + Enzyme N6-(dihydrolipoyl)lysine. Acetyl-CoA + Enzyme N6-(dihydrolipoyl)lysine <=> CoA + [Dihydrolipoyllysine-residue acetyltransferase] S-acetyldihydrolipoyllysine (R02569, EC 2.3.1.12). Catalysed by pyruvate dehydrogenase E2 component (dihydrolipoyllysine-residue acetyltransferase): NIES37_14530.
  Alternative to steps 1-3: Pyruvate => Acetyl-CoA. Pyruvate + CoA + NAD+ <=> Acetyl-CoA + CO2 + NADH + H+ (R00209, EC 1.2.1.104). Catalysed by pyruvate dehydrogenase E1 component subunit alpha: NIES37_44290; pyruvate dehydrogenase E1 component subunit beta: NIES37_58200; dihydrolipoyl dehydrogenase: NIES37_54890; pyruvate dehydrogenase E2 component (dihydrolipoyllysine-residue acetyltransferase): NIES37_14530. Alternatively: 2 Reduced ferredoxin + Acetyl-CoA + CO2 + 2 H+ <=> 2 Oxidized ferredoxin + Pyruvate + CoA (R01196, EC 1.2.7.1). Catalysed by pyruvate-ferredoxin/flavodoxin oxidoreductase: NIES37_08370, NIES37_40230. Alternatively: Pyruvate + CoA + Oxidized flavodoxin <=> Acetyl-CoA + CO2 + Reduced flavodoxin (R10866, EC 1.2.8.1). Catalysed by pyruvate-ferredoxin/flavodoxin oxidoreductase: NIES37_08370, NIES37_40230.
(4) Enzyme N6-(dihydrolipoyl)lysine <=> Enzyme N6-(lipoyl)lysine. Enzyme N6-(dihydrolipoyl)lysine + NAD+ <=> Enzyme N6-(lipoyl)lysine + NADH + H+ (R07618, EC 1.8.1.4). Catalysed by dihydrolipoyl dehydrogenase: NIES37_54890.

Reaction sequence 2:
(1) Phosphoenolpyruvate + CO2 => Oxaloacetate. Orthophosphate + Oxaloacetate <=> H2O + Phosphoenolpyruvate + CO2 (R00345, EC 4.1.1.31). Catalysed by phosphoenolpyruvate carboxylase: NIES37_43050.
(2) Oxaloacetate <=> (S)-Malate. (S)-Malate + NAD+ <=> Oxaloacetate + NADH + H+ (R00342, EC 1.1.1.37). Catalysed by malate dehydrogenase: NIES37_53510.

Further reactions:
  Acetyl phosphate <=> Acetate. ATP + Acetate <=> ADP + Acetyl phosphate (R00315, EC 2.7.2.1). Catalysed by acetate kinase: NIES37_41080.
  Pyruvate <=> Phosphoenolpyruvate. ATP + Pyruvate + H2O <=> AMP + Phosphoenolpyruvate + Orthophosphate (R00199, EC 2.7.9.2). Catalysed by pyruvate, water dikinase: NIES37_03430, NIES37_11850, NIES37_22620, NIES37_64060.
  Phosphoenolpyruvate => Pyruvate. ATP + Pyruvate <=> ADP + Phosphoenolpyruvate (R00200, EC 2.7.1.40). Catalysed by pyruvate kinase: NIES37_03740, pykF4 (NIES37_22600), NIES37_63550.
  Acetyl phosphate => Acetate. Acetyl phosphate + H2O <=> Acetate + Orthophosphate (R00317, EC 3.6.1.7). Catalysed by acylphosphatase: NIES37_44360.
  Acetyl-CoA + Formate <=> Pyruvate. Acetyl-CoA + Formate <=> CoA + Pyruvate (R00212, EC 2.3.1.54). Catalysed by formate C-acetyltransferase: NIES37_48210.
  Acetate <=> Acetyl adenylate. ATP + Acetate <=> Diphosphate + Acetyl adenylate (R00316, EC 6.2.1.1). Catalysed by acetyl-CoA synthetase: NIES37_11990.
  Acetyl adenylate <=> Acetyl-CoA. Acetyl adenylate + CoA <=> AMP + Acetyl-CoA (R00236, EC 6.2.1.1). Catalysed by acetyl-CoA synthetase: NIES37_11990.
  Acetyl-CoA => (R)-2-Hydroxybutane-1,2,4-tricarboxylate. Acetyl-CoA + H2O + 2-Oxoglutarate <=> (R)-2-Hydroxybutane-1,2,4-tricarboxylate + CoA (R00271, EC 2.3.3.14). Catalysed by homocitrate synthase NifV: NIES37_19740, aksA (NIES37_39270), NIES37_49570.
  (S)-Malate <=> Pyruvate. (S)-Malate + NAD+ <=> Pyruvate + CO2 + NADH + H+ (R00214, EC 1.1.1.38). Catalysed by malate dehydrogenase (oxaloacetate-decarboxylating): NIES37_48420.
  Acetyl-CoA => Malonyl-CoA. ATP + Acetyl-CoA + HCO3- <=> ADP + Orthophosphate + Malonyl-CoA (R00742, EC 6.4.1.2). Catalysed by acetyl-CoA carboxylase, biotin carboxylase subunit: NIES37_18080; acetyl-CoA carboxylase carboxyl transferase subunit alpha: NIES37_04880; acetyl-CoA carboxylase carboxyl transferase subunit beta: NIES37_30980; acetyl-CoA carboxylase biotin carboxyl carrier protein: NIES37_49680.
  Acetyl-CoA => alpha-Isopropylmalate. alpha-Isopropylmalate + CoA <=> Acetyl-CoA + 3-Methyl-2-oxobutanoic acid + H2O (R01213, EC 2.3.3.13). Catalysed by 2-isopropylmalate synthase: NIES37_24550, NIES37_47380.
  (R)-Lactate <=> Pyruvate. (R)-Lactate + NAD+ <=> Pyruvate + NADH + H+ (R00704, EC 1.1.1.28). Catalysed by D-lactate dehydrogenase: NIES37_12370.
  Phosphoenolpyruvate => Pyruvate. Nucleoside triphosphate + Pyruvate <=> NDP + Phosphoenolpyruvate (R02320, EC 2.7.1.40). Catalysed by pyruvate kinase: NIES37_03740, pykF4, NIES37_63550.
  Acetaldehyde <=> Acetyl-CoA. Acetaldehyde + CoA + NAD+ <=> Acetyl-CoA + NADH + H+ (R00228, EC 1.2.1.10). Catalysed by acetaldehyde dehydrogenase / alcohol dehydrogenase: NIES37_48230.
  Acetaldehyde <=> Acetate. Acetaldehyde + NAD+ + H2O <=> Acetate + NADH + H+ (R00710, EC 1.2.1.3). Catalysed by aldehyde dehydrogenase (NAD+): NIES37_00160, NIES37_42040.
  Ethanol <=> Acetaldehyde. Ethanol + NAD+ <=> Acetaldehyde + NADH + H+ (R00754, EC 1.1.1.1). Catalysed by S-(hydroxymethyl)glutathione dehydrogenase / alcohol dehydrogenase: NIES37_63620; acetaldehyde dehydrogenase / alcohol dehydrogenase: NIES37_48230; alcohol dehydrogenase, propanol-preferring: NIES37_29130.
  (R)-S-Lactoylglutathione => (R)-Lactate. (R)-S-Lactoylglutathione + H2O <=> Glutathione + (R)-Lactate (R01736, EC 3.1.2.6). Catalysed by hydroxyacylglutathione hydrolase: NIES37_42470.
  (R)-S-Lactoylglutathione <=> Methylglyoxal. (R)-S-Lactoylglutathione <=> Glutathione + Methylglyoxal (R02530, EC 4.4.1.5). Catalysed by lactoylglutathione lyase: NIES37_09510.

The pathway described above: Pyruvate metabolism - Tolypothrix tenuis
KEGG pathway ttq00620
Class: Metabolism > Carbohydrate metabolism

Modules complete in this genome:
  CAM (Crassulacean acid metabolism), dark (M00168)
  Pyruvate oxidation, pyruvate => acetyl-CoA (M00307)
